L-alanine biosynthesis III

Organism: Tarenaya hassleriana
Source: SpiderflowerCyc enzyme list, placed on PMN pathways by enzyme name (computationally predicted pathway/genome database)

Reaction steps:
1. L-cysteine + an [L-cysteine desulfurase]-L-cysteine <=> L-alanine + an [L-cysteine desulfurase]-S-sulfanyl-L-cysteine (EC 2.8.1.7; RXN0-308)
   enzyme: L-cysteine:[protein cysteine] sulfurtransferase, encoded by LOC104816954, LOC104817643, LOC104820460, LOC104798404, LOC104800063

Genes (5): LOC104816954, LOC104817643, LOC104820460, LOC104798404, LOC104800063

Identifier: PWY0-1021
Pathway class: L-alanine Biosynthesis
Evidence in the reference record: experimental

Summary (from the reference record of this pathway):
General background: The formation of alanine, one of the most abundant amino acids in plants can be synthesized in plants via two pathways; the formation of alanine from pyruvate (see L-alanine biosynthesis II) and the usage of L-cysteine as a substrate to produce L-alanine and elemental sulfur (this pathway). The enzyme catalyzing the latter, i.e. cysteine desulfurases are essential enzymes which have been found to be required in all living organisms for the synthesis of iron-sulfur (Fe-S) clusters (for review see [PMID 15951221]). Beside the formation of those Fe-S clusters the cysteine desulfurases are involved in a number of more unspecific functions through their sulfur transferase activity. Most notably is their involvement in the PWY-5354-ARA and superpathway of thiamine diphosphate biosynthesis I which constitute cofactors essential for numerous reactions in plants (e.g. [PMID 11578927] as well as their participation in photosynthetic processes About the pathway: Arabidopsis thaliana contains two cysteine desulfurases located in mitochondria and chloroplasts. The plastidic cysteine desulfurase, i.e. NFS2 (AT1G08490) has been investigated in some detail revealing the involvement of the enzyme in Fe-S cluster biosynthesis and/or Selenium metabolism [PMID 12033984] [PMID 12427997]. The mitochondrial form of cysteine desulfurase, i.e. NFS1 (AT5G65720) has been discussed as a proof for the existence of a conserved Fe/S-cluster biosynthesis in mitochondria which is probably linked to intracellular iron homeostasis [PMID 11158531]. Proteins involved in the sulfur (SUF) protein-mediated Fe-S cluster biogenesis such as AtSufE have been shown to induce both the mitochondrial and the plastidic form of cysteine desulfursase [PMID 16437155]. Silencing of the plastidic cysteine desulfurase did not influence the mitochondrial form corroborating the finding that mitochondria and chloroplasts have separate, crucial cysteine desulfurases and Fe-S cluster assembly mechanisms [PMID 17372218].
